MapMan bin: Coenzyme metabolism > coenzyme A biosynthesis
Species: Helianthus annuus
Database: MapMan bin assignment (PLAZA 5.0)
Identifier: 7.4
Parent bin: Coenzyme metabolism
Child terms with annotated genes: Coenzyme metabolism > coenzyme A biosynthesis > pantothenate biosynthesis (4); Coenzyme metabolism > coenzyme A biosynthesis > pantothenate kinase (2); Coenzyme metabolism > coenzyme A biosynthesis > phosphopantothenoylcysteine synthetase (2); Coenzyme metabolism > coenzyme A biosynthesis > phosphopantothenoylcysteine decarboxylase (2); Coenzyme metabolism > coenzyme A biosynthesis > phosphopantetheine adenylyl transferase (2); Coenzyme metabolism > coenzyme A biosynthesis > dephospho-coenzyme A kinase (2)

Coenzyme metabolism > coenzyme A biosynthesis > pantothenate biosynthesis (4):
HanXRQChr17g0562171 HanXRQChr16g0514371 HanXRQChr15g0474641 HanXRQChr04g0110691

Coenzyme metabolism > coenzyme A biosynthesis > pantothenate kinase (2):
HanXRQChr09g0272171 HanXRQChr12g0371601

Coenzyme metabolism > coenzyme A biosynthesis > phosphopantothenoylcysteine synthetase (2):
HanXRQChr05g0162311 HanXRQChr01g0001161

Coenzyme metabolism > coenzyme A biosynthesis > phosphopantothenoylcysteine decarboxylase (2):
HanXRQChr02g0035121 HanXRQChr04g0100751

Coenzyme metabolism > coenzyme A biosynthesis > phosphopantetheine adenylyl transferase (2):
- HanXRQChr17g0534461
- HanXRQChr09g0261341

Coenzyme metabolism > coenzyme A biosynthesis > dephospho-coenzyme A kinase (2):
HanXRQChr04g0118161, HanXRQChr06g0163901
